Pathway: Vitamin B6 metabolism - Bacillus carboniphilus
KEGG pathway bcao00750
Organism: Bacillus carboniphilus (Prokaryotes > Bacteria > Bacilli > Bacillus)
Derived from the reference map by orthology, which does not show that the pathway is active here.
Class: Metabolism > Metabolism of cofactors and vitamins

[Reactions]
2-Oxo-3-hydroxy-4-phosphobutanoate <=> O-Phospho-4-hydroxy-L-threonine. O-Phospho-4-hydroxy-L-threonine + 2-Oxoglutarate <=> 2-Oxo-3-hydroxy-4-phosphobutanoate + L-Glutamate (R05085, EC 2.6.1.52). Catalysed by phosphoserine aminotransferase: serC (LC087_00965).
D-Ribose 5-phosphate + D-Glyceraldehyde 3-phosphate + L-Glutamine => Pyridoxal phosphate. D-Ribose 5-phosphate + D-Glyceraldehyde 3-phosphate + L-Glutamine <=> Pyridoxal phosphate + L-Glutamate + 3 H2O + Orthophosphate (R10089, EC 4.3.3.6). Catalysed by pyridoxal 5'-phosphate synthase pdxS subunit: pdxS (LC087_13800); pyridoxal 5'-phosphate synthase pdxT subunit: pdxT (LC087_13805).

[Modules complete in this genome]
Pyridoxal phosphate biosynthesis, R5P + glyceraldehyde-3P + glutamine => pyridoxal-P (M00916)
